# Integrated stress response (ISR) signaling pathway - Clostridium cf. saccharolyticum K10
KEGG pathway cso04156
Organism: Clostridium cf. saccharolyticum K10 (Prokaryotes > Bacteria > Clostridia > Lacrimispora)
The steps and any description are KEGG's general ones. This genome's genes are matched to them by orthology.
Class: Cellular Processes > Cell growth and death

## Genes
* CLS_14610: Molecular chaperone, HSP90 family [K04079]
* CLS_T_39440: CLS_T_39440 [K14230]
* CLS_T_39780: CLS_T_39780 [K14230]
* CLS_T_39790: CLS_T_39790 [K14230]
* CLS_37740: chaperone protein DnaK [K04043]
* CLS_16340: chaperonin GroL [K04077; EC 5.6.1.7]
